# Glycosphingolipid biosynthesis - ganglio series - Perognathus longimembris pacificus (Pacific pocket mouse)
KEGG pathway plop00604
Organism: Perognathus longimembris pacificus (Pacific pocket mouse) (Eukaryotes > Animals > Mammals > Rodents)
Genes are placed on KEGG's reference pathway by orthology. The organism may not use every step.
Class: Metabolism > Glycan biosynthesis and metabolism

Glycosphingolipid biosynthesis, ganglio series, LacCer => GT3 (module M00069, complete in this genome)
Step 1: Lactosylceramide => GM3. CMP-N-acetylneuraminate + Lactosylceramide <=> CMP + GM3 (R05937, EC 2.4.3.9). Catalysed by lactosylceramide alpha-2,3-sialyltransferase (sialyltransferase 9): St3gal5 (125356216).
Step 2: GM3 => GD3. CMP-N-acetylneuraminate + GM3 <=> CMP + GD3 (R05940, EC 2.4.3.8). Catalysed by alpha-N-acetylneuraminate alpha-2,8-sialyltransferase (sialyltransferase 8A): St8sia1 (125342728).
Step 3: GD3 => GT3. CMP-N-acetylneuraminate + GD3 <=> CMP + GT3 (R05947, EC 2.4.3.8). Catalysed by alpha-N-acetyl-neuraminate alpha-2,8-sialyltransferase (sialyltransferase 8E): St8sia5 (125364045); alpha-N-acetylneuraminate alpha-2,8-sialyltransferase (sialyltransferase 8A): St8sia1.

Further reactions
- Lactosylceramide => GA2. UDP-N-acetyl-D-galactosamine + Lactosylceramide <=> UDP + GA2 (R05938, EC 2.4.1.92). Catalysed by (N-Acetylneuraminyl)-galactosylglucosylceramide N-acetylgalactosaminyltransferase: B4galnt1 (125362144).
- GA2 => Asialo-GM1. UDP-D-galactose + GA2 <=> UDP + Asialo-GM1 (R05956, EC 2.4.1.62). Catalysed by ganglioside galactosyltransferase: B3galt4 (125352705).
- Asialo-GM1 => GM1b. CMP-N-acetylneuraminate + Asialo-GM1 <=> CMP + GM1b (R05957, EC 2.4.3.2). Catalysed by beta-galactoside alpha-2,3-sialyltransferase (sialyltransferase 4A): St3gal1 (125360695); beta-galactoside alpha-2,3-sialyltransferase (sialyltransferase 4B): St3gal2 (125358196).
- GM1b => GD1c. CMP-N-acetylneuraminate + GM1b <=> CMP + GD1c (R05958). Catalysed by alpha-N-acetyl-neuraminate alpha-2,8-sialyltransferase (sialyltransferase 8E): St8sia5.
- GM1b => GD1a. CMP-N-acetylneuraminate + GM1b <=> CMP + GD1a (R05959, EC 2.4.3.7). Catalysed by N-acetylgalactosaminide alpha-2,6-sialyltransferase (sialyltransferase 7C): St6galnac3 (125355317); N-acetylgalactosaminide alpha-2,6-sialyltransferase (sialyltransferase 7D): St6galnac4 (125349462); N-acetylgalactosaminide alpha-2,6-sialyltransferase (sialyltransferase 7E): St6galnac5 (125354334); N-acetylgalactosaminide alpha-2,6-sialyltransferase (sialyltransferase 7F): St6galnac6 (125349402).
- GM3 => GM2. UDP-N-acetyl-D-galactosamine + GM3 <=> UDP + GM2 (R05939, EC 2.4.1.92). Catalysed by (N-Acetylneuraminyl)-galactosylglucosylceramide N-acetylgalactosaminyltransferase: B4galnt1.
- GM2 => GM1. UDP-D-galactose + GM2 <=> UDP + GM1 (R05941, EC 2.4.1.62). Catalysed by ganglioside galactosyltransferase: B3galt4.
- GM1 => GD1a. CMP-N-acetylneuraminate + GM1 <=> CMP + GD1a (R05942, EC 2.4.3.2). Catalysed by beta-galactoside alpha-2,3-sialyltransferase (sialyltransferase 4A): St3gal1; beta-galactoside alpha-2,3-sialyltransferase (sialyltransferase 4B): St3gal2.
- GD1a => GT1a. CMP-N-acetylneuraminate + GD1a <=> CMP + GT1a (R05943, EC 2.4.3.-). Catalysed by alpha-N-acetyl-neuraminate alpha-2,8-sialyltransferase (sialyltransferase 8E): St8sia5.
- GD1a => GT1aalpha. CMP-N-acetylneuraminate + GD1a <=> CMP + GT1aalpha (R05945). Catalysed by N-acetylgalactosaminide alpha-2,6-sialyltransferase (sialyltransferase 7F): St6galnac6.
- GM1 => GM2. GM1 + H2O <=> GM2 + D-Galactose (R06010, EC 3.2.1.23). Catalysed by beta-galactosidase: Glb1 (125353149).
- GM2 => GM3. GM2 + H2O <=> GM3 + N-Acetyl-D-galactosamine (R06004, EC 3.2.1.52). Catalysed by hexosaminidase: Hexb (125367402), Hexa (125368525).
- GD3 => GD2. UDP-N-acetyl-D-galactosamine + GD3 <=> UDP + GD2 (R05946, EC 2.4.1.92). Catalysed by (N-Acetylneuraminyl)-galactosylglucosylceramide N-acetylgalactosaminyltransferase: B4galnt1.
- GD2 => GD1b. UDP-D-galactose + GD2 <=> UDP + GD1b (R05948, EC 2.4.1.62). Catalysed by ganglioside galactosyltransferase: B3galt4.
- GD1b => GT1b. CMP-N-acetylneuraminate + GD1b <=> CMP + GT1b (R05949, EC 2.4.3.2). Catalysed by beta-galactoside alpha-2,3-sialyltransferase (sialyltransferase 4A): St3gal1; beta-galactoside alpha-2,3-sialyltransferase (sialyltransferase 4B): St3gal2.
- GT1b => GQ1b. CMP-N-acetylneuraminate + GT1b <=> CMP + GQ1b (R05950, EC 2.4.99.-). Catalysed by alpha-N-acetyl-neuraminate alpha-2,8-sialyltransferase (sialyltransferase 8E): St8sia5.
- GT1b => GQ1balpha. CMP-N-acetylneuraminate + GT1b <=> CMP + GQ1balpha (R05951). Catalysed by N-acetylgalactosaminide alpha-2,6-sialyltransferase (sialyltransferase 7F): St6galnac6.
- GT3 => GT2. UDP-N-acetyl-D-galactosamine + GT3 <=> UDP + GT2 (R05952, EC 2.4.1.92). Catalysed by (N-Acetylneuraminyl)-galactosylglucosylceramide N-acetylgalactosaminyltransferase: B4galnt1.
- GT2 => GT1c. UDP-D-galactose + GT2 <=> UDP + GT1c (R05953, EC 2.4.1.62). Catalysed by ganglioside galactosyltransferase: B3galt4.

Other genes on the map
- Slc33a1 (125352041): MFS transporter, PAT family, solute carrier family 33 (acetyl-CoA transportor), member 1 [K03372; EC 2.3.1.-]

Modules complete in this genome
- Glycosphingolipid biosynthesis, ganglio series, LacCer => GT3 (M00069)
